A KEGG organism pathway
Organism: Pyricularia pennisetigena (Eukaryotes > Fungi > Ascomycetes > Sordariomycetes)
The steps and any description are KEGG's general ones. This genome's genes are matched to them by orthology.

Genes
- PpBr36_08404: hypothetical protein [K14617]
- PpBr36_01188: hypothetical protein [K05665; EC 7.6.2.3]

The pathway described above: Vitamin digestion and absorption - Pyricularia pennisetigena
KEGG pathway ppei04977
Class: Organismal Systems > Digestive system

Vitamins are a diverse and chemically unrelated group of organic substances that share a common feature of being essential for normal health and well-being. They catalyze numerous biochemical reactions. Because humans and other mammals cannot synthesize these compounds (except for some synthesis of niacin), they must obtain them from exogenous sources via intestinal absorption. Vitamins are classified based on their solubility in water or fat. Most of the water-soluble vitamins are transported across the small intestinal membrane by carrier-mediated mechanisms, but vitamin B12, cobalamin, is transported by a receptor-mediated mechanism. Intestinal absorption of fat-soluble vitamins requires all of the processes needed for fat absorption. After digestion, these vitamins and the products of pancreatic hydrolysis of triglycerides (TG) are emulsified by bile salts to form mixed micelles which are taken up by intestinal enterocytes and incorporated into chylomicrons (CM). CM are then secreted into the lymphatic system, and finally moves into the plasma.
